L-proline biosynthesis in Sinimarinibacterium flocculans

Class: Amino-acid biosynthesis. Proteins placed by automatic annotation (unreviewed entries).

Sub-pathway: L-glutamate 5-semialdehyde from L-glutamate
Step 1 of 2: glutamate 5-kinase (EC 2.7.2.11). Genes: proB (C8D93_104108, A0A318EEJ5)
  L-glutamate + ATP = L-glutamyl 5-phosphate + ADP [RHEA:14877]
Step 2 of 2: glutamate-5-semialdehyde dehydrogenase (EC 1.2.1.41). Genes: proA (C8D93_102181, A0A318EHS6)
  L-glutamate 5-semialdehyde + phosphate + NADP(+) = L-glutamyl 5-phosphate + NADPH + H(+) [RHEA:19541]

Sub-pathway: L-proline from L-glutamate 5-semialdehyde
Step 1 of 1: pyrroline-5-carboxylate reductase (EC 1.5.1.2). Genes: proC (C8D93_105175, A0A318E943)
  L-proline + NADP(+) = (S)-1-pyrroline-5-carboxylate + NADPH + 2 H(+) [RHEA:14109]
  L-proline + NAD(+) = (S)-1-pyrroline-5-carboxylate + NADH + 2 H(+) [RHEA:14105]
